Protoporphyrin-IX biosynthesis in Certhia brachydactyla

Class: Porphyrin-containing compound metabolism. Proteins placed by automatic annotation (unreviewed entries).

Sub-pathway: 5-aminolevulinate from glycine
Step 1 of 1: 5-aminolevulinate synthase (EC 2.3.1.37). Genes: Alas1 (CERBRA_R00032, A0A7L1WS50)
  succinyl-CoA + glycine + H(+) = 5-aminolevulinate + CO2 + CoA [RHEA:12921]

Sub-pathway: coproporphyrinogen-III from 5-aminolevulinate
Step 1 of 4: porphobilinogen synthase (EC 4.2.1.24). Genes: Alad (CERBRA_R08229, A0A7L1WJL3)
  2 5-aminolevulinate = porphobilinogen + 2 H2O + H(+) [RHEA:24064]
Step 2 of 4: hydroxymethylbilane synthase (EC 2.5.1.61). Genes: Hmbs (CERBRA_R04241, A0A7L1WN87)
  4 porphobilinogen + H2O = hydroxymethylbilane + 4 NH4(+) [RHEA:13185]
Step 3 of 4: uroporphyrinogen-III synthase (EC 4.2.1.75). Genes: Uros (CERBRA_R08071, A0A7L1WE11)
  hydroxymethylbilane = uroporphyrinogen III + H2O [RHEA:18965]
Step 4 of 4: uroporphyrinogen decarboxylase (EC 4.1.1.37). Genes: Urod (CERBRA_R08004, A0A7L1W3P9)
  uroporphyrinogen III + 4 H(+) = coproporphyrinogen III + 4 CO2 [RHEA:19865]
  uroporphyrinogen I + 4 H(+) = coproporphyrinogen I + 4 CO2 [RHEA:31239]

Sub-pathway: protoporphyrinogen-IX from coproporphyrinogen-III (O2 route)
Step 1 of 1: coproporphyrinogen oxidase (EC 1.3.3.3). Genes: Cpox (CERBRA_R12531, A0A7L1W897)
  coproporphyrinogen III + O2 + 2 H(+) = protoporphyrinogen IX + 2 CO2 + 2 H2O [RHEA:18257]
